A KEGG organism pathway
Organism: Pedobacter sp. KBS0701 (Prokaryotes > Bacteria > Bacteroidota > Pedobacter)
Derived from the reference map by orthology, which does not show that the pathway is active here.

[Genes]
- FFJ24_000060: 16S ribosomal RNA [K01977]
- FFJ24_015005: 16S ribosomal RNA [K01977]
- FFJ24_015040: 16S ribosomal RNA [K01977]
- FFJ24_019585: 16S ribosomal RNA [K01977]
- FFJ24_000075: 23S ribosomal RNA [K01980]
- FFJ24_014990: 23S ribosomal RNA [K01980]
- FFJ24_015025: 23S ribosomal RNA [K01980]
- FFJ24_019570: 23S ribosomal RNA [K01980]
- rrf (FFJ24_000080): 5S ribosomal RNA [K01985]
- rrf (FFJ24_000085): 5S ribosomal RNA [K01985]
- rrf (FFJ24_014980): 5S ribosomal RNA [K01985]
- rrf (FFJ24_014985): 5S ribosomal RNA [K01985]
- rrf (FFJ24_015015): 5S ribosomal RNA [K01985]
- rrf (FFJ24_015020): 5S ribosomal RNA [K01985]
- rrf (FFJ24_019560): 5S ribosomal RNA [K01985]
- rrf (FFJ24_019565): 5S ribosomal RNA [K01985]
- FFJ24_014855: 30S ribosomal protein S1 [K02945]
- rpsB (FFJ24_019340): 30S ribosomal protein S2 [K02967]
- rpsC (FFJ24_017525): 30S ribosomal protein S3 [K02982]
- rpsD (FFJ24_017425): 30S ribosomal protein S4 [K02986]
- FFJ24_017470: 30S ribosomal protein S5 [K02988]
- FFJ24_002000: 30S ribosomal protein S6 [K02990]
- rpsG (FFJ24_017630): 30S ribosomal protein S7 [K02992]
- rpsH (FFJ24_017485): 30S ribosomal protein S8 [K02994]
- rpsI (FFJ24_019335): 30S ribosomal protein S9 [K02996]
- rpsJ (FFJ24_017620): 30S ribosomal protein S10 [K02946]
- rpsK (FFJ24_017430): 30S ribosomal protein S11 [K02948]
- FFJ24_017635: 30S ribosomal protein S12 [K02950]
- rpsM (FFJ24_017435): 30S ribosomal protein S13 [K02952]
- rpsN (FFJ24_017490): 30S ribosomal protein S14 [K02954]
- rpsO (FFJ24_011405): 30S ribosomal protein S15 [K02956]
- FFJ24_021775: 30S ribosomal protein S16 [K02959]
- rpsQ (FFJ24_017510): 30S ribosomal protein S17 [K02961]
- rpsR (FFJ24_002005): 30S ribosomal protein S18 [K02963]
- rpsS (FFJ24_017535): 30S ribosomal protein S19 [K02965]
- FFJ24_002240: 30S ribosomal protein S20 [K02968]
- FFJ24_002360: 30S ribosomal protein S21 [K02970]
- FFJ24_002450: 50S ribosomal protein L1 [K02863]
- rplB (FFJ24_017540): 50S ribosomal protein L2 [K02886]
- FFJ24_017555: 50S ribosomal protein L3 [K02906]
- rplD (FFJ24_017550): 50S ribosomal protein L4 [K02926]
- rplE (FFJ24_017495): 50S ribosomal protein L5 [K02931]
- FFJ24_017480: 50S ribosomal protein L6 [K02933]
- FFJ24_002010: 50S ribosomal protein L9 [K02939]
- FFJ24_002455: 50S ribosomal protein L10 [K02864]
- rplK (FFJ24_002445): 50S ribosomal protein L11 [K02867]
- FFJ24_002460: 50S ribosomal protein L7/L12 [K02935]
- rplM (FFJ24_019330): 50S ribosomal protein L13 [K02871]
- rplN (FFJ24_017505): 50S ribosomal protein L14 [K02874]
- FFJ24_017460: 50S ribosomal protein L15 [K02876]
- rplP (FFJ24_017520): 50S ribosomal protein L16 [K02878]
- FFJ24_017415: 50S ribosomal protein L17 [K02879]
- FFJ24_017475: 50S ribosomal protein L18 [K02881]
- FFJ24_021755: 50S ribosomal protein L19 [K02884]
- rplT (FFJ24_007410): 50S ribosomal protein L20 [K02887]
- rplU (FFJ24_011580): 50S ribosomal protein L21 [K02888]
- FFJ24_017530: 50S ribosomal protein L22 [K02890]
- FFJ24_017545: 50S ribosomal protein L23 [K02892]
- FFJ24_017500: 50S ribosomal protein L24 [K02895]
- FFJ24_025300: 50S ribosomal protein L25/general stress protein Ctc [K02897]
- FFJ24_011575: 50S ribosomal protein L27 [K02899]
- FFJ24_017090: 50S ribosomal protein L28 [K02902]
- FFJ24_017515: 50S ribosomal protein L29 [K02904]
- rpmD (FFJ24_017465): 50S ribosomal protein L30 [K02907]
- FFJ24_011780: type
- rpmF (FFJ24_018795): 50S ribosomal protein L32 [K02911]
- rpmG (FFJ24_017095): 50S ribosomal protein L33 [K02913]
- FFJ24_011940: 50S ribosomal protein L34 [K02914]
- rpmI (FFJ24_007405): 50S ribosomal protein L35 [K02916]
- FFJ24_017440: 50S ribosomal protein L36 [K02919]

Name of this pathway: Ribosome - Pedobacter sp. KBS0701
KEGG pathway pek03010
Class: Genetic Information Processing > Translation
